EMBL GEMs Marinobacter adhaerens HP15: genome-scale metabolic model of Marinobacter adhaerens HP15
Built automatically with CarveMe from the RefSeq genome (Machado et al. 2018, PMID 30192979).

The model has 1643 reactions, 1162 metabolites and 958 genes. Metabolites by compartment: cytosol 843, periplasm 194, extracellular space 125.
The model file names no subsystems; reactions are grouped by the subsystem or pathway that their identifiers have in BiGG, VMH, KEGG or MetaCyc, so a group may be only a fragment of its pathway.

Subsystems (reactions, genes):
- Glycerophospholipid metabolism: 164, 24
- Transport, Inner Membrane: 133, 79
- Cofactor and Prosthetic Group Biosynthesis: 130, 131
- Exchange and demand reactions: 128, 0
- Cell Envelope Biosynthesis: 119, 43
- Nucleotide Salvage Pathway: 82, 60
- Alternate Carbon Metabolism: 70, 68
- Transport: 63, 84
- Transport, Outer Membrane Porin: 63, 6
- Membrane Lipid Metabolism: 54, 40
- Arginine and proline metabolism: 38, 38
- Inorganic Ion Transport and Metabolism: 32, 35
- Murein Recycling: 26, 18
- PHAs Metabolism: 24, 2
- Aromatic Compounds Degradation, Toluene Pathway: 24, 10
- Oxidative Phosphorylation: 22, 44
- Valine, leucine, and isoleucine metabolism: 21, 17
- Reactions with no subsystem: 21, 18
- Transport, Outer Membrane: 20, 7
- Transport, extracellular: 20, 24
- Purine and Pyrimidine Biosynthesis: 20, 21
- Glycolysis / Gluconeogenesis: 19, 25
- Tyrosine, Tryptophan, and Phenylalanine Metabolism: 19, 26
- Lipopolysaccharide Biosynthesis / Recycling: 19, 17
- Lysine metabolism: 16, 7
- Citric Acid Cycle: 13, 19
- Pyruvate metabolism: 12, 19
- Cysteine Metabolism: 12, 13
- Methionine Metabolism: 12, 14
- Murein Biosynthesis: 12, 9
- Threonine and Lysine Metabolism: 11, 16
- Folate Metabolism: 11, 8
- Pentose phosphate pathway: 11, 10
- Histidine metabolism: 10, 12
- Alanine and Aspartate Metabolism: 9, 14
- Aromatic Compounds Degradation, B Ketoadipate pathway: 7, 2
- Amino acids and related molecules: 7, 3
- Glycine and Serine Metabolism: 7, 9
- Valine, leucine and isoleucine degradation: 7, 8
- Vitamins and Cofactor Biosynthesis: 6, 4
- Anaplerotic Reactions: 6, 6
- 4 hydroxyphenylacetate catabolism: 5, 2
- Lipids: 5, 2
- Nitrogen metabolism: 5, 4
- Carbohydrates and related molecules: 5, 3
- Methylglyoxal Metabolism: 4, 7
- Pyrimidine metabolism: 4, 2
- Central Metabolism: 4, 5
- Glutamate metabolism: 4, 8
- NAD Metabolism: 4, 2
- Fatty Acid Degradation: 3, 6
- TCA cycle: 3, 6
- Amino Acid Metabolism: 3, 3
- Redox Metabolism: 3, 3
- Other Amino Acid Metabolism: 3, 6
- Nucleotides: 3, 3
- Folate biosynthesis: 3, 2
- Fatty acid activation: 3, 5
- Energy Metabolism: 3, 2
- Glyoxylate Metabolism: 3, 3
- Glycine, serine, alanine, and threonine metabolism: 3, 4
- Propanoate metabolism: 2, 4
- Sulfur metabolism: 2, 1
- Glycine, serine and threonine metabolism: 2, 2
- Aromatic Compound degradation: 2, 0
- Butanoate metabolism: 2, 2
- Purine metabolism: 2, 0
- Fatty Acid Metabolism: 2, 2
- Riboflavin metabolism: 2, 4
- Phosphate and sulfur: 2, 1
- Membrane bioenergetics: 2, 1
- Galactose metabolism: 2, 0
- Glutathione metabolism: 2, 5
- Tyrosine metabolism: 2, 3
- Sugar Metabolism: 2, 0
- Biomass and maintenance functions: 2, 3
- Gluconeogenesis: 2, 2
- Respiration: 2, 2
- Benzoate degradation: 1, 4
- Aminosugars metabolism: 1, 0
- Nucleotides and nucleic acids: 1, 0
- Transport of unknown mechanism: 1, 0
- Coenzymes and prosthetic groups: 1, 0
- IMP Biosynthesis: 1, 2
- Glycerolipid metabolism: 1, 2
- Alternate Carbon and Nitrogen source, Amines and Polyamines Metabolism: 1, 1
- Other function: 1, 1
- Putative Transporters: 1, 0
- Phenylacetyl-CoA pathway: 1, 4
- Methane metabolism: 1, 2
- Wood Ljungadhl Pathway: 1, 2
- Membrane Metabolism: 1, 0
- Glyoxylate and dicarboxylate metabolism: 1, 4
- Terpenoid backbone biosynthesis: 1, 2
- Channel-type facilitator: 1, 6
- Starch and sucrose metabolism: 1, 1
- Polyprenyl Metabolism: 1, 1
- Inositol phosphate metabolism: 1, 0
- 1 2 Propanediol Catabolism: 1, 1
- Inositol Metabolism: 1, 1
- Other: 1, 0
- Photorespiration/Glyoxylate Degredation: 1, 1
- Phenylalanine metabolism: 1, 5
- Glycogen and sucrose metabolism: 1, 1
- Oxidoreduction of electron transfer metabolites: 1, 1
- SUCC transport: 1, 1
- Sulfur Cysteine and methionine metabolism: 1, 0
- Lipopolysaccharide biosynthesis: 1, 0
- Cofactor and Prosthetic Group Metabolism: 1, 3
- Thiamine metabolism: 1, 1
- Tryptophan metabolism: 1, 3
- Aminosugar metabolism: 1, 1
- UREA CYCLE: 1, 7
- Transport, ABC system: 1, 5

Biomass reaction Biomass reaction: 0.000215957 10-Formyltetrahydrofolate + 0.497466 L-Alanine + 0.000215957 S-Adenosyl-L-methionine + 0.286451 L-Arginine + 0.233442 L-Asparagine + 0.233442 L-Aspartate + 52.4155 ATP + 0.00504062 Calcium + 0.00504062 Chloride + 0.000557809 Coenzyme A + 9.68419e-05 Co2+ + 0.129292 CTP + 0.000686609 Cu2+ + 0.0886878 L-Cysteine + 0.0253397 DATP + 0.0261638 DCTP + 0.0261638 DGTP + 0.0253397 DTTP + 0.000215957 Flavin adenine dinucleotide oxidized + 0.00650293 Fe2+ + 0.00756142 Fe3+ + 0.254849 L-Glutamine + 0.254849 L-Glutamate + 0.59329 Glycine + 0.208303 GTP + 47.0666 H2O + 0.0917461 L-Histidine + 0.281354 L-Isoleucine + 0.189029 Potassium + 0.436303 L-Leucine + 0.332324 L-Lysine + 0.148832 L-Methionine + 0.00840103 Magnesium + 0.000215957 5,10-Methylenetetrahydrofolate + 0.000669178 Mn2+ + 9.68419e-05 Menaquinol 8 + 0.00177318 Nicotinamide adenine dinucleotide + 0.000432883 Nicotinamide adenine dinucleotide phosphate + 0.179414 L-Phenylalanine + 0.214074 L-Proline + 0.000215957 Pyridoxal 5'-phosphate + 0.000215957 Riboflavin + 0.208977 L-Serine + 0.004201 Sulfate + 0.000215957 5,6,7,8-Tetrahydrofolate + 0.000215957 Thiamine diphosphate + 0.245675 L-Threonine + 0.0550478 L-Tryptophan + 0.133541 L-Tyrosine + 0.0968419 Undecaprenyl-diphospho-N-acetylmuramoyl-(N-acetylglucosamine)-L-ala-D-glu-meso-2,6-diaminopimeloyl-D-ala-D-ala + 0.139553 UTP + 0.409798 L-Valine + 0.000330231 Zinc => 52.2462 ADP + 52.2462 H+ + 52.242 Phosphate + 0.749462 Diphosphate